Organism: Beta vulgaris subsp. vulgaris
Source: MapMan bin assignment (MapMan store resource 534)

Genes assigned to this bin (16):
bv1_004200_hiix bv1_020290_jpet bv2_034050_gqeo bv4_072450_sdhp bv4_072460_jhsk bv4_083710_zqha bv5_107560_mkim bv5_107570_wewn bv5_107600_hcrz bv6_133720_orxo bv9_213430_wjgt bv9_221250_jhjr bv9_223750_rgyf bv_010790_ieit bv_010800_kmqi bv_010900_nwjh

MapMan bin: Solute transport > channels > mechanosensitive ion channel (MSL)
Identifier: 24.3.5
Parent bin: Solute transport > channels
